# Protein biosynthesis > translation initiation > Pre-Initiation Complex (PIC) module > eIF2 Met-tRNA binding factor activity > eIF2-GDP recycling complex (eIF2B) > component eIF2B-delta

Organism: Carica papaya
Source: MapMan bin assignment (PLAZA 5.0)

Genes assigned to this bin (2):
- Cpa.g.sc818.2
- Cpa.g.sc13.58

Identifier: 17.4.1.2.3.4
Parent bin: Protein biosynthesis > translation initiation > Pre-Initiation Complex (PIC) module > eIF2 Met-tRNA binding factor activity > eIF2-GDP recycling complex (eIF2B)
